Pathway: Carbapenem biosynthesis - Geobacter sp. M21
KEGG pathway gem00332
Organism: Geobacter sp. M21 (Prokaryotes > Bacteria > Thermodesulfobacteriota > Geobacter)
Projected from a reference pathway through KEGG orthologs, so not all of it need apply to this organism.
Class: Metabolism > Biosynthesis of other secondary metabolites

Carbapenems are broad-spectrum beta-lactam antibiotics, which are often considered as the antibiotics of last resort. A naturally occurring carbapenem, thienamycin, was first discovered in Streptomyces cattleya. This diagram shows how a simple carbapenem, carbapenem-3-carboxylate, is synthesized from malonyl-CoA and pyrroline-5-carboxylate. For structurally complex carbapenems, such as thienamycin, olivanic acid, epi-thienamycin and carbapenems of the OA-6129 group, uncertainty remains about the mechanism and timing for the inversion of the C-5 carbapenam bridgehead, the desaturation of the C-2/C-3 bond and the attachment of the C-2 and C-6 side chains.

Reactions:
L-Glutamate => L-Glutamyl 5-phosphate. ATP + L-Glutamate <=> ADP + L-Glutamyl 5-phosphate (R00239, EC 2.7.2.11). Catalysed by glutamate 5-kinase: GM21_3863.
L-Glutamyl 5-phosphate => L-Glutamate 5-semialdehyde. L-Glutamate 5-semialdehyde + Orthophosphate + NADP+ <=> L-Glutamyl 5-phosphate + NADPH + H+ (R03313, EC 1.2.1.41). Catalysed by glutamate-5-semialdehyde dehydrogenase: GM21_3862.
